Nitrogen metabolism in Methylocaldum szegediense O 12
Subsystem of EMBL GEMs Methylocaldum szegediense O 12, a genome-scale metabolic model of Methylocaldum szegediense O 12. It holds 11 reactions and 15 genes.
The model file names no subsystems; reactions are grouped by the subsystem or pathway that their identifiers have in BiGG, VMH, KEGG or MetaCyc, so a group may be only a fragment of its pathway.

1. Agmatine deaminase, EC 3.5.3.12
   Agmatine + H2O -> H+ + Ammonium + N-Carbamoylputrescine  (cytosol)
   Genes: WP_084161542.1

2. N-carbamoylputrescine amidohydrolase
   2 H+ + 2 H2O + N-Carbamoylputrescine -> Bicarbonate + Ammonium + Putrescine  (cytosol)
   Genes: WP_026608828.1

3. Allantoinase, EC 3.5.2.5
   Allantoin + H2O -> Allantoate + H+  (cytosol)
   Genes: WP_084162228.1

4. GLYCL 2, EC 2.1.2.10
   CO2 + 5,10-Methylenetetrahydrofolate + NADH + Ammonium -> Glycine + NAD+ + 5,6,7,8-Tetrahydrofolate  (cytosol)
   Genes: WP_026611522.1

5. Carboxylic acid dissociation
   CO2 + H2O <-> Carbonic acid  (cytosol)
   Genes: WP_084162111.1

6. Nitrous oxide reductase (nadh), EC 1.7.99.6
   H+ + Nitrous oxide + NADH -> H2O + NAD+ + Nitrogen  (cytosol)
   Genes: WP_026609864.1

7. Nitrogenase
   16 ATP + 16 H2O + 4 Ferredoxin (reduced form 4:2) + Nitrogen -> 16 ADP + 6 H+ + H2 + 2 Ammonium + 16 Phosphate + 4 Ferredoxin (oxidized form 4:2)  (cytosol)
   Genes: WP_026609979.1 and WP_026610013.1 and WP_026610014.1 and WP_026610015.1 and WP_026610016.1 and WP_026610017.1 and WP_026610020.1

8. Ferredoxin-nitrate reductase, EC 1.7.7.2
   2 H+ + Nitrate + 2 Reduced ferredoxin -> H2O + Nitrite + 2 Oxidized ferredoxin  (cytosol)
   Genes: WP_026610658.1

9. Nitrate reductase (Menaquinol-8) (periplasm), EC 1.7.99.4
   Menaquinol 8 [cytosol] + Nitrate [periplasm] -> Menaquinone 8 [cytosol] + H2O [periplasm] + Nitrite [periplasm]

10. Nitrite Reductase (Menaquinole-8, periplasm)
   3 Menaquinol 8 [cytosol] + 2 H+ [periplasm] + Nitrite [periplasm] -> 3 Menaquinone 8 [cytosol] + 2 H2O [periplasm] + Ammonium [periplasm]

11. Ureidoglycolate hydrolase, EC 3.5.3.19
   2 H+ + H2O + (-)-Ureidoglycolate -> CO2 + Glyoxylate + 2 Ammonium  (cytosol)
   Genes: WP_026610204.1

Genes: WP_084161542.1, WP_084162228.1, WP_026608828.1, WP_026611522.1, WP_084162111.1, WP_026609864.1, WP_026610658.1, WP_026609979.1, WP_026610013.1, WP_026610014.1, WP_026610015.1, WP_026610016.1, WP_026610017.1, WP_026610020.1, WP_026610204.1